AGORA2 Jeddahella massiliensis OL 1, a genome-scale metabolic model of Jeddahella massiliensis OL 1: subsystems with one or two reactions
Reactions are grouped by the subsystem they have in other AGORA2 strains.

Butanoate metabolism
- ATP + Butyrate ⇌ ADP + Butanoyl phosphate in the cytoplasm. Butyrate kinase, reversible (EC 2.7.2.7), encoded by Jeddahella_massiliensis_OL_1.RAST.CDS.1883 or Jeddahella_massiliensis_OL_1.RAST.CDS.1891.
- Acetoacetyl-CoA + H+ + NADPH → (S)-3-hydroxybutanoyl-CoA(4-) + NADP+ in the cytoplasm. acetoacetyl-CoA reductase reversible, encoded by Jeddahella_massiliensis_OL_1.RAST.CDS.422 or Jeddahella_massiliensis_OL_1.RAST.CDS.2199.

Aminobenzoate degradation
- Benzamide + H2O → benzoate + Ammonium in the cytoplasm. Acylamide aminohydrolase (EC 3.5.1.4), encoded by Jeddahella_massiliensis_OL_1.RAST.CDS.2161.

Heme synthesis
- Coproporphyrinogen III + 2 H+ + O2 → 2 CO2 + 2 H2O + Protoporphyrinogen IX in the cytoplasm. Coproporphyrinogen Oxidase (O2 Required) (EC 1.3.3.3), encoded by Jeddahella_massiliensis_OL_1.RAST.CDS.1972.

Lysine metabolism
- meso-2,6-Diaminoheptanedioate + H+ → CO2 + L-lysine in the cytoplasm. diaminopimelate decarboxylase (EC 4.1.1.20), encoded by Jeddahella_massiliensis_OL_1.RAST.CDS.1258 or Jeddahella_massiliensis_OL_1.RAST.CDS.129.
- L-2-Amino-6-oxopimelate → H2O + H+ + 2,3,4,5-Tetrahydrodipicolinate in the cytoplasm. L-2-Amino-6-oxopimelate conversion to 2,3,4,5-Tetrahydrodipicolinate (spontaneous), no gene assigned.

Fatty acid oxidation
- acyl carrier protein + H+ + octadecanoate (n-C18:0) → H2O + Octadecanoyl-ACP (n-C18:0ACP) in the cytoplasm. fatty-acyl-ACP hydrolase, reversed (EC 3.1.4.14), no gene assigned.

Nucleotide sugar metabolism
- dTTP + D-Glucose 1-phosphate + H+ → dTDP-glucose(2-) + Diphosphate in the cytoplasm. Glucose-1-Phosphate Thymidylyltransferase (EC 2.7.7.24), encoded by Jeddahella_massiliensis_OL_1.RAST.CDS.1990.
- dTDP-glucose(2-) → dTDP-4-dehydro-6-deoxy-alpha-D-glucose(2-) + H2O in the cytoplasm. DTDPglucose 4, 6-Dehydratase (EC 4.2.1.46), encoded by Jeddahella_massiliensis_OL_1.RAST.CDS.419.

tRNA Charging
- ATP + L-glutamate + tRNA (Glu) → AMP + L-Glutamyl-tRNA(Glu) + Diphosphate in the cytoplasm. Glutamyl-tRNA synthetase (EC 6.1.1.17), encoded by Jeddahella_massiliensis_OL_1.RAST.CDS.186.

Tetrahydrobiopterin metabolism
- GTP + H2O → 7,8-dihydroneopterin 3-triphosphate(4-) + Formate + H+ in the cytoplasm. GTP Cyclohydrolase I (EC 3.5.4.16), encoded by Jeddahella_massiliensis_OL_1.RAST.CDS.2202.

Oxidative phosphorylation
- H2O + Diphosphate → H+ + 2 phosphate in the cytoplasm. Inorganic Diphosphatase (EC 3.6.1.1), encoded by Jeddahella_massiliensis_OL_1.RAST.CDS.1305.

Selenoamino acid metabolism
- ATP + H2O + Selenide → AMP + phosphate + Selenophosphate in the cytoplasm. Selenophosphate Synthase (EC 2.7.9.3), encoded by Jeddahella_massiliensis_OL_1.RAST.CDS.1357.

Lipopolysaccharide biosynthesis
- dTDP-4-dehydro-6-deoxy-L-mannose(2-) + H+ + NADPH ⇌ dTDP-L-rhamnose + NADP+ in the cytoplasm. dTDP-4-dehydrorhamnose reductase, reversible (EC 1.1.1.133), encoded by Jeddahella_massiliensis_OL_1.RAST.CDS.420.

ROS detoxification
- Hydrogen peroxide + Reduced thioredoxin → 2 H2O + Oxidized thioredoxin in the cytoplasm. hydrogen peroxide reductase (thioredoxin) (EC 1.11.1.7), encoded by Jeddahella_massiliensis_OL_1.RAST.CDS.1583.

Thiamine metabolism
- ATP + L-cysteine + 1-deoxy-D-xylulose 5-phosphate + L-tyrosine → 4-Hydroxy-benzyl alcohol + 4-Methyl-5-(2-phosphoethyl)-thiazole + L-alanine + AMP + CO2 + H2O + H+ + Diphosphate in the cytoplasm. thiazole phosphate synthesis, encoded by unknown genes and (Jeddahella_massiliensis_OL_1.RAST.CDS.1193 or Jeddahella_massiliensis_OL_1.RAST.CDS.1698 or Jeddahella_massiliensis_OL_1.RAST.CDS.2059 or Jeddahella_massiliensis_OL_1.RAST.CDS.1360) and unknown genes.
- ATP + Thiamin → AMP + H+ + Thiamine diphosphate in the cytoplasm. Thiamin Pyrophosphokinase (Ec 2.7.6.2), encoded by Jeddahella_massiliensis_OL_1.RAST.CDS.1826.

Sulfur metabolism
- H+ + NADPH + Oxidized thioredoxin ⇌ NADP+ + Reduced thioredoxin in the cytoplasm. Thioredoxin reductase (EC 1.8.1.9), encoded by Jeddahella_massiliensis_OL_1.RAST.CDS.2015.